Clusters of the STRING functional association network
Organism: Blastomyces silverae

Mixed, incl. Borate transport, and SLC26A/SulP transporter: EMPG_09996 (Uncharacterized protein); EMPG_13947 (Uncharacterized protein); EMPG_13640 (Uncharacterized protein); EMPG_12585 (Uncharacterized protein); EMPG_11948 (Uncharacterized protein); EMPG_11349 (STAS domain-containing protein)
Eukaryotic translation initiation factor 3 complex: TIF34 (Eukaryotic translation initiation factor 3 subunit I); TIF35 (Eukaryotic translation initiation factor 3 subunit G); EMPG_10233 (Translation initiation factor 5); EMPG_16333 (Translation initiation factor 3 subunit J); EMPG_15481 (Translation initiation factor 3 subunit D); EMPG_15851 (ATP-binding cassette, sub-family E, member 1); EMPG_15524 (Translation initiation factor 3 subunit D); NIP1 (Eukaryotic translation initiation factor 3 subunit C); PRT1 (Eukaryotic translation initiation factor 3 subunit B); EMPG_12768 (Eukaryotic translation initiation factor 3 subunit H); INT6 (Eukaryotic translation initiation factor 3 subunit E); EMPG_11704 (Eukaryotic translation initiation factor 3 subunit L); EMPG_12607 (Eukaryotic translation initiation factor 3 subunit K)
Eukaryotic translation initiation factor 3 complex: TIF34 (Eukaryotic translation initiation factor 3 subunit I); TIF35 (Eukaryotic translation initiation factor 3 subunit G); EMPG_16333 (Translation initiation factor 3 subunit J); NIP1 (Eukaryotic translation initiation factor 3 subunit C); PRT1 (Eukaryotic translation initiation factor 3 subunit B); EMPG_12768 (Eukaryotic translation initiation factor 3 subunit H); INT6 (Eukaryotic translation initiation factor 3 subunit E); EMPG_12607 (Eukaryotic translation initiation factor 3 subunit K)
7S RNA binding: EMPG_10523 (SRP9-21 domain-containing protein); EMPG_17297 (Uncharacterized protein); EMPG_16632 (Signal recognition particle subunit SRP68); EMPG_14662 (Signal recognition particle subunit SRP72); EMPG_13474 (Signal recognition particle subunit SRP19)
Organellar ribosome: EMPG_17605 (Translation initiation factor IF-2); EMPG_17478 (Large subunit ribosomal protein L17); EMPG_17459 (Uncharacterized protein); EMPG_17819 (Small subunit ribosomal protein S12); EMPG_17260 (50S ribosomal protein L11); EMPG_17702 (30S ribosomal protein S16); EMPG_17512 (Uncharacterized protein); EMPG_17470 (S5 DRBM domain-containing protein); EMPG_17421 (Large subunit ribosomal protein L15); EMPG_16285 (Uncharacterized protein); EMPG_10307 (MRP-L46 domain-containing protein); EMPG_16062 (RF_PROK_I domain-containing protein); EMPG_17762 (Uncharacterized protein); EMPG_15928 (Large subunit ribosomal protein L35e); EMPG_15329 (Large subunit ribosomal protein L13); EMPG_14867 (Uncharacterized protein); EMPG_14902 (Uncharacterized protein); EMPG_16348 (Ribosomal_L2_C domain-containing protein); EMPG_16324 (Uncharacterized protein); EMPG_14433 (Large subunit ribosomal protein L5e); EMPG_16286 (Uncharacterized protein); EMPG_13953 (Uncharacterized protein); EMPG_14166 (Ribosomal_S10 domain-containing protein); EMPG_13973 (Uncharacterized protein); EMPG_13891 (Uncharacterized protein); EMPG_13571 (RNase III domain-containing protein); EMPG_09840 (Ribosome recycling factor); EMPG_09799 (Uncharacterized protein); EMPG_09734 (Uncharacterized protein); EMPG_13634 (Ribosomal_L30 domain-containing protein); EMPG_13230 (L51_S25_CI-B8 domain-containing protein); EMPG_13467 (Uncharacterized protein); EMPG_13416 (Uncharacterized protein); EMPG_15073 (Uncharacterized protein); EMPG_13331 (Uncharacterized protein); EMPG_12939 (Uncharacterized protein); EMPG_13156 (Uncharacterized protein); EMPG_09614 (Uncharacterized protein); EMPG_09565 (Nucleoside diphosphate kinase); EMPG_14341 (Uncharacterized protein); EMPG_14255 (40S ribosomal protein S3); EMPG_14190 (Ribosomal_L16 domain-containing protein); EMPG_14173 (Large subunit ribosomal protein L23Ae); EMPG_12559 (Elongation factor Tu); EMPG_12300 (Uncharacterized protein); EMPG_12079 (Ribosomal_L5_C domain-containing protein); EMPG_12020 (Large subunit ribosomal protein L15); EMPG_09444 (54S ribosomal protein L4, mitochondrial); EMPG_11264 (MRP-S28 domain-containing protein); EMPG_12319 (Uncharacterized protein); EMPG_11457 (Ribosomal_S7 domain-containing protein); EMPG_11318 (60S ribosomal protein)
Organellar large ribosomal subunit, and Organellar small ribosomal subunit: EMPG_17605 (Translation initiation factor IF-2); EMPG_17478 (Large subunit ribosomal protein L17); EMPG_17459 (Uncharacterized protein); EMPG_17260 (50S ribosomal protein L11); EMPG_17421 (Large subunit ribosomal protein L15); EMPG_16285 (Uncharacterized protein); EMPG_16062 (RF_PROK_I domain-containing protein); EMPG_15928 (Large subunit ribosomal protein L35e); EMPG_15329 (Large subunit ribosomal protein L13); EMPG_14902 (Uncharacterized protein); EMPG_16348 (Ribosomal_L2_C domain-containing protein); EMPG_16324 (Uncharacterized protein); EMPG_14433 (Large subunit ribosomal protein L5e); EMPG_16286 (Uncharacterized protein); EMPG_14166 (Ribosomal_S10 domain-containing protein); EMPG_13891 (Uncharacterized protein); EMPG_09840 (Ribosome recycling factor); EMPG_09799 (Uncharacterized protein); EMPG_13467 (Uncharacterized protein); EMPG_13331 (Uncharacterized protein); EMPG_12939 (Uncharacterized protein); EMPG_09614 (Uncharacterized protein); EMPG_14255 (40S ribosomal protein S3); EMPG_14190 (Ribosomal_L16 domain-containing protein); EMPG_14173 (Large subunit ribosomal protein L23Ae); EMPG_12559 (Elongation factor Tu); EMPG_12300 (Uncharacterized protein); EMPG_12079 (Ribosomal_L5_C domain-containing protein); EMPG_12020 (Large subunit ribosomal protein L15); EMPG_12319 (Uncharacterized protein); EMPG_11318 (60S ribosomal protein)
Organellar large ribosomal subunit, and Organellar small ribosomal subunit: EMPG_17478 (Large subunit ribosomal protein L17); EMPG_17459 (Uncharacterized protein); EMPG_17260 (50S ribosomal protein L11); EMPG_17421 (Large subunit ribosomal protein L15); EMPG_15928 (Large subunit ribosomal protein L35e); EMPG_15329 (Large subunit ribosomal protein L13); EMPG_14902 (Uncharacterized protein); EMPG_16348 (Ribosomal_L2_C domain-containing protein); EMPG_16324 (Uncharacterized protein); EMPG_14433 (Large subunit ribosomal protein L5e); EMPG_16286 (Uncharacterized protein); EMPG_14166 (Ribosomal_S10 domain-containing protein); EMPG_13891 (Uncharacterized protein); EMPG_09799 (Uncharacterized protein); EMPG_13331 (Uncharacterized protein); EMPG_12939 (Uncharacterized protein); EMPG_09614 (Uncharacterized protein); EMPG_14255 (40S ribosomal protein S3); EMPG_14190 (Ribosomal_L16 domain-containing protein); EMPG_14173 (Large subunit ribosomal protein L23Ae); EMPG_12559 (Elongation factor Tu); EMPG_12300 (Uncharacterized protein); EMPG_12079 (Ribosomal_L5_C domain-containing protein); EMPG_12020 (Large subunit ribosomal protein L15); EMPG_12319 (Uncharacterized protein); EMPG_11318 (60S ribosomal protein)
Organellar large ribosomal subunit, and Organellar small ribosomal subunit: EMPG_17478 (Large subunit ribosomal protein L17); EMPG_17459 (Uncharacterized protein); EMPG_17260 (50S ribosomal protein L11); EMPG_15928 (Large subunit ribosomal protein L35e); EMPG_15329 (Large subunit ribosomal protein L13); EMPG_14902 (Uncharacterized protein); EMPG_16348 (Ribosomal_L2_C domain-containing protein); EMPG_16324 (Uncharacterized protein); EMPG_14433 (Large subunit ribosomal protein L5e); EMPG_14166 (Ribosomal_S10 domain-containing protein); EMPG_13891 (Uncharacterized protein); EMPG_13331 (Uncharacterized protein); EMPG_12939 (Uncharacterized protein); EMPG_14255 (40S ribosomal protein S3); EMPG_14190 (Ribosomal_L16 domain-containing protein); EMPG_14173 (Large subunit ribosomal protein L23Ae); EMPG_12559 (Elongation factor Tu); EMPG_12300 (Uncharacterized protein); EMPG_12079 (Ribosomal_L5_C domain-containing protein); EMPG_12319 (Uncharacterized protein); EMPG_11318 (60S ribosomal protein)
Mixed, incl. Translation protein SH3-like domain superfamily, and Organellar small ribosomal subunit: EMPG_17478 (Large subunit ribosomal protein L17); EMPG_15928 (Large subunit ribosomal protein L35e); EMPG_14902 (Uncharacterized protein); EMPG_16324 (Uncharacterized protein); EMPG_14433 (Large subunit ribosomal protein L5e); EMPG_14166 (Ribosomal_S10 domain-containing protein); EMPG_13331 (Uncharacterized protein); EMPG_12939 (Uncharacterized protein); EMPG_14255 (40S ribosomal protein S3); EMPG_14173 (Large subunit ribosomal protein L23Ae); EMPG_12559 (Elongation factor Tu); EMPG_12300 (Uncharacterized protein); EMPG_11318 (60S ribosomal protein)
Mixed, incl. rRNA transport, and 5S rRNA binding: EMPG_15928 (Large subunit ribosomal protein L35e); EMPG_14902 (Uncharacterized protein); EMPG_14433 (Large subunit ribosomal protein L5e); EMPG_14166 (Ribosomal_S10 domain-containing protein); EMPG_14255 (40S ribosomal protein S3); EMPG_14173 (Large subunit ribosomal protein L23Ae); EMPG_12559 (Elongation factor Tu); EMPG_11318 (60S ribosomal protein)
Mixed, incl. Ribosomal protein S9, and Translation protein SH3-like domain superfamily: EMPG_17478 (Large subunit ribosomal protein L17); EMPG_16324 (Uncharacterized protein); EMPG_13331 (Uncharacterized protein); EMPG_12939 (Uncharacterized protein); EMPG_12300 (Uncharacterized protein)
Mixed, incl. Ribosomal protein L6, and Ribosomal protein L2: EMPG_17459 (Uncharacterized protein); EMPG_15329 (Large subunit ribosomal protein L13); EMPG_16348 (Ribosomal_L2_C domain-containing protein); EMPG_14190 (Ribosomal_L16 domain-containing protein); EMPG_12319 (Uncharacterized protein)
Organellar ribosome: EMPG_17819 (Small subunit ribosomal protein S12); EMPG_17702 (30S ribosomal protein S16); EMPG_17512 (Uncharacterized protein); EMPG_17470 (S5 DRBM domain-containing protein); EMPG_10307 (MRP-L46 domain-containing protein); EMPG_17762 (Uncharacterized protein); EMPG_14867 (Uncharacterized protein); EMPG_13953 (Uncharacterized protein); EMPG_13973 (Uncharacterized protein); EMPG_13571 (RNase III domain-containing protein); EMPG_09734 (Uncharacterized protein); EMPG_13634 (Ribosomal_L30 domain-containing protein); EMPG_13230 (L51_S25_CI-B8 domain-containing protein); EMPG_13416 (Uncharacterized protein); EMPG_13156 (Uncharacterized protein); EMPG_09565 (Nucleoside diphosphate kinase); EMPG_14341 (Uncharacterized protein); EMPG_09444 (54S ribosomal protein L4, mitochondrial); EMPG_11264 (MRP-S28 domain-containing protein); EMPG_11457 (Ribosomal_S7 domain-containing protein)
Organellar small ribosomal subunit: EMPG_17702 (30S ribosomal protein S16); EMPG_17512 (Uncharacterized protein); EMPG_17470 (S5 DRBM domain-containing protein); EMPG_13953 (Uncharacterized protein); EMPG_13973 (Uncharacterized protein); EMPG_13156 (Uncharacterized protein); EMPG_11264 (MRP-S28 domain-containing protein)
Mixed, incl. Ribosomal protein L23, and Ribosomal protein L30p/L7e: EMPG_17762 (Uncharacterized protein); EMPG_13634 (Ribosomal_L30 domain-containing protein); EMPG_13230 (L51_S25_CI-B8 domain-containing protein); EMPG_13416 (Uncharacterized protein); EMPG_14341 (Uncharacterized protein); EMPG_09444 (54S ribosomal protein L4, mitochondrial)
Mixed, incl. Choline catabolism, and ANK repeat: EMPG_11094 (Uncharacterized protein); EMPG_10906 (Uncharacterized protein); EMPG_10203 (ANK_REP_REGION domain-containing protein); EMPG_10580 (Zn(2)-C6 fungal-type domain-containing protein); EMPG_10492 (Betaine-aldehyde dehydrogenase); EMPG_10396 (Uncharacterized protein); EMPG_17587 (GMC_OxRdtase_N domain-containing protein); EMPG_17877 (Uncharacterized protein); EMPG_17124 (ANK_REP_REGION domain-containing protein); EMPG_17086 (Uncharacterized protein); EMPG_17362 (ANK_REP_REGION domain-containing protein); EMPG_16428 (Uncharacterized protein); EMPG_10634 (Uncharacterized protein); EMPG_10341 (ANK_REP_REGION domain-containing protein); EMPG_16497 (Uncharacterized protein); EMPG_17692 (Zn(2)-C6 fungal-type domain-containing protein); EMPG_15441 (GMC_OxRdtase_N domain-containing protein); EMPG_15108 (Uncharacterized protein); EMPG_14740 (GMC_oxred_C domain-containing protein); EMPG_14865 (ANK_REP_REGION domain-containing protein); EMPG_14207 (Lipase_GDSL domain-containing protein); EMPG_13520 (Zn(2)-C6 fungal-type domain-containing protein); EMPG_13488 (ANK_REP_REGION domain-containing protein); EMPG_15595 (Uncharacterized protein); EMPG_13665 (Uncharacterized protein); EMPG_13701 (ANK_REP_REGION domain-containing protein); EMPG_15198 (Uncharacterized protein); EMPG_13012 (Zn(2)-C6 fungal-type domain-containing protein); EMPG_15030 (Uncharacterized protein); EMPG_13313 (GMC_OxRdtase_N domain-containing protein); EMPG_12889 (Uncharacterized protein); EMPG_12637 (Choline dehydrogenase); EMPG_14601 (Uncharacterized protein); EMPG_12567 (Uncharacterized protein); EMPG_12569 (Uncharacterized protein); EMPG_12209 (Zn(2)-C6 fungal-type domain-containing protein); EMPG_09515 (Uncharacterized protein); EMPG_12167 (Uncharacterized protein); EMPG_11959 (ANK_REP_REGION domain-containing protein); EMPG_11418 (Uncharacterized protein); EMPG_13123 (GMC_OxRdtase_N domain-containing protein); EMPG_09378 (Uncharacterized protein); EMPG_12389 (Uncharacterized protein); EMPG_11888 (Uncharacterized protein); EMPG_11394 (ANK_REP_REGION domain-containing protein); EMPG_11344 (ANK_REP_REGION domain-containing protein)
Organellar small ribosomal subunit, and Phosphatidylethanolamine-binding protein: EMPG_10633 (Uncharacterized protein); EMPG_10370 (Uncharacterized protein); EMPG_09272 (Uncharacterized protein); EMPG_17699 (Uncharacterized protein); EMPG_16728 (Mitoc_mL59 domain-containing protein); EMPG_13892 (3-hydroxyisobutyryl-CoA hydrolase, mitochondrial); EMPG_13890 (Uncharacterized protein); EMPG_13316 (Fe-Mn family superoxide dismutase); EMPG_13382 (Small subunit ribosomal protein S19); EMPG_12533 (Uncharacterized protein); EMPG_11686 (Uncharacterized protein); EMPG_11525 (37S ribosomal protein S25, mitochondrial)
Organellar small ribosomal subunit, and Organellar large ribosomal subunit: EMPG_10633 (Uncharacterized protein); EMPG_09272 (Uncharacterized protein); EMPG_13316 (Fe-Mn family superoxide dismutase); EMPG_13382 (Small subunit ribosomal protein S19); EMPG_12533 (Uncharacterized protein); EMPG_11686 (Uncharacterized protein)
Mixed, incl. Choline catabolism, and Glycosyl hydrolases family 43: EMPG_11094 (Uncharacterized protein); EMPG_10906 (Uncharacterized protein); EMPG_10580 (Zn(2)-C6 fungal-type domain-containing protein); EMPG_10492 (Betaine-aldehyde dehydrogenase); EMPG_17587 (GMC_OxRdtase_N domain-containing protein); EMPG_17877 (Uncharacterized protein); EMPG_17086 (Uncharacterized protein); EMPG_10634 (Uncharacterized protein); EMPG_10341 (ANK_REP_REGION domain-containing protein); EMPG_16497 (Uncharacterized protein); EMPG_17692 (Zn(2)-C6 fungal-type domain-containing protein); EMPG_15441 (GMC_OxRdtase_N domain-containing protein); EMPG_14740 (GMC_oxred_C domain-containing protein); EMPG_13520 (Zn(2)-C6 fungal-type domain-containing protein); EMPG_15595 (Uncharacterized protein); EMPG_13665 (Uncharacterized protein); EMPG_15198 (Uncharacterized protein); EMPG_13012 (Zn(2)-C6 fungal-type domain-containing protein); EMPG_15030 (Uncharacterized protein); EMPG_13313 (GMC_OxRdtase_N domain-containing protein); EMPG_12889 (Uncharacterized protein); EMPG_12637 (Choline dehydrogenase); EMPG_14601 (Uncharacterized protein); EMPG_12167 (Uncharacterized protein); EMPG_11959 (ANK_REP_REGION domain-containing protein); EMPG_11418 (Uncharacterized protein); EMPG_13123 (GMC_OxRdtase_N domain-containing protein); EMPG_09378 (Uncharacterized protein)
Mixed, incl. Choline catabolism, and alpha-L-arabinofuranosidase activity: EMPG_11094 (Uncharacterized protein); EMPG_10906 (Uncharacterized protein); EMPG_10580 (Zn(2)-C6 fungal-type domain-containing protein); EMPG_10492 (Betaine-aldehyde dehydrogenase); EMPG_17587 (GMC_OxRdtase_N domain-containing protein); EMPG_17877 (Uncharacterized protein); EMPG_17086 (Uncharacterized protein); EMPG_10634 (Uncharacterized protein); EMPG_16497 (Uncharacterized protein); EMPG_17692 (Zn(2)-C6 fungal-type domain-containing protein); EMPG_15441 (GMC_OxRdtase_N domain-containing protein); EMPG_14740 (GMC_oxred_C domain-containing protein); EMPG_13520 (Zn(2)-C6 fungal-type domain-containing protein); EMPG_13012 (Zn(2)-C6 fungal-type domain-containing protein); EMPG_15030 (Uncharacterized protein); EMPG_13313 (GMC_OxRdtase_N domain-containing protein); EMPG_12889 (Uncharacterized protein); EMPG_12637 (Choline dehydrogenase); EMPG_11959 (ANK_REP_REGION domain-containing protein); EMPG_11418 (Uncharacterized protein); EMPG_13123 (GMC_OxRdtase_N domain-containing protein); EMPG_09378 (Uncharacterized protein)
Mixed, incl. Ribosomal protein L26/L24, KOW domain, and Ribosomal protein L1-like: EMPG_16077 (KOW domain-containing protein); EMPG_15495 (Uncharacterized protein); EMPG_13498 (Uncharacterized protein); EMPG_12088 (Uncharacterized protein); EMPG_09554 (50S ribosomal protein L1)
Mixed, incl. Glucose-methanol-choline oxidoreductase, and Glycoside hydrolase, family 43: EMPG_11094 (Uncharacterized protein); EMPG_10906 (Uncharacterized protein); EMPG_10580 (Zn(2)-C6 fungal-type domain-containing protein); EMPG_10492 (Betaine-aldehyde dehydrogenase); EMPG_17877 (Uncharacterized protein); EMPG_17086 (Uncharacterized protein); EMPG_15441 (GMC_OxRdtase_N domain-containing protein); EMPG_14740 (GMC_oxred_C domain-containing protein); EMPG_13520 (Zn(2)-C6 fungal-type domain-containing protein); EMPG_13012 (Zn(2)-C6 fungal-type domain-containing protein); EMPG_15030 (Uncharacterized protein); EMPG_13313 (GMC_OxRdtase_N domain-containing protein); EMPG_12889 (Uncharacterized protein); EMPG_12637 (Choline dehydrogenase); EMPG_11959 (ANK_REP_REGION domain-containing protein); EMPG_13123 (GMC_OxRdtase_N domain-containing protein); EMPG_09378 (Uncharacterized protein)
Mixed, incl. Regulation of cellular response to amino acid starvation, and Protein hydroxylation: EMPG_16336 (RWD domain-containing protein); EMPG_17406 (Elongation factor 3); EMPG_16522 (ABC transporter ATP-binding protein ARB1); EMPG_14975 (Fe2OG dioxygenase domain-containing protein); EMPG_12596 (OBG-type G domain-containing protein); EMPG_11321 (Uncharacterized protein); EMPG_13263 (Ribosome-interacting GTPase 1)
Glucose-methanol-choline oxidoreductase, and NACHT domain: EMPG_10580 (Zn(2)-C6 fungal-type domain-containing protein); EMPG_15441 (GMC_OxRdtase_N domain-containing protein); EMPG_14740 (GMC_oxred_C domain-containing protein); EMPG_13012 (Zn(2)-C6 fungal-type domain-containing protein); EMPG_15030 (Uncharacterized protein); EMPG_13313 (GMC_OxRdtase_N domain-containing protein); EMPG_11959 (ANK_REP_REGION domain-containing protein); EMPG_13123 (GMC_OxRdtase_N domain-containing protein)
Protein initiator methionine removal, and CobW/HypB/UreG, nucleotide-binding domain: EMPG_11154 (Methionine aminopeptidase); EMPG_14107 (Uncharacterized protein); EMPG_13510 (cobW domain-containing protein); EMPG_13129 (Methionine aminopeptidase); EMPG_13128 (Methionine aminopeptidase 2)
Recycling of eIF2:GDP, and Regulation of translational initiation by eIF2 alpha phosphorylation: EMPG_11014 (Translation initiation factor eIF-2B subunit alpha); EMPG_11121 (VPS9 domain-containing protein); EMPG_10411 (Translation initiation factor eIF-2B subunit delta); EMPG_17708 (Uncharacterized protein); EMPG_11035 (Translation initiation factor 2 subunit 2); EMPG_16362 (Translation initiation factor eIF-2B subunit epsilon); EMPG_16395 (Histidyl-tRNA synthetase); EMPG_15653 (Translation initiation factor eIF-2B subunit epsilon); EMPG_13417 (Translation initiation factor 2 subunit 3); EMPG_14423 (TOG domain-containing protein); EMPG_09600 (HeLo domain-containing protein); EMPG_12142 (Protein kinase domain-containing protein); EMPG_11432 (Translation initiation factor eIF-2B subunit beta); EMPG_11348 (Translation initiation factor 2 subunit 1); EMPG_11217 (ATP-binding cassette, subfamily F, member 3); EMPG_12594 (Eukaryotic translation initiation factor 2-alpha kinase); EMPG_11410 (Translation initiation factor eIF-2B subunit gamma)
Recycling of eIF2:GDP: EMPG_11014 (Translation initiation factor eIF-2B subunit alpha); EMPG_11121 (VPS9 domain-containing protein); EMPG_10411 (Translation initiation factor eIF-2B subunit delta); EMPG_17708 (Uncharacterized protein); EMPG_11035 (Translation initiation factor 2 subunit 2); EMPG_16362 (Translation initiation factor eIF-2B subunit epsilon); EMPG_15653 (Translation initiation factor eIF-2B subunit epsilon); EMPG_13417 (Translation initiation factor 2 subunit 3); EMPG_09600 (HeLo domain-containing protein); EMPG_11432 (Translation initiation factor eIF-2B subunit beta); EMPG_11348 (Translation initiation factor 2 subunit 1); EMPG_11410 (Translation initiation factor eIF-2B subunit gamma)
Recycling of eIF2:GDP: EMPG_11014 (Translation initiation factor eIF-2B subunit alpha); EMPG_10411 (Translation initiation factor eIF-2B subunit delta); EMPG_11035 (Translation initiation factor 2 subunit 2); EMPG_13417 (Translation initiation factor 2 subunit 3); EMPG_11348 (Translation initiation factor 2 subunit 1); EMPG_11410 (Translation initiation factor eIF-2B subunit gamma)
Histidyl-tRNA synthetase, and ABC-transporter extension domain: EMPG_16395 (Histidyl-tRNA synthetase); EMPG_14423 (TOG domain-containing protein); EMPG_12142 (Protein kinase domain-containing protein); EMPG_11217 (ATP-binding cassette, subfamily F, member 3); EMPG_12594 (Eukaryotic translation initiation factor 2-alpha kinase)
Small-subunit processome, and Polyadenylation-dependent RNA catabolic process: EMPG_10824 (KRR1 small subunit processome component); EMPG_09327 (Uncharacterized protein); EMPG_10607 (Nucleolar protein 58); EMPG_10882 (U3 small nucleolar RNA-associated protein 22); EMPG_10519 (S4 RNA-binding domain-containing protein); EMPG_10473 (BP28CT domain-containing protein); EMPG_10418 (ECR1_N domain-containing protein); EMPG_10680 (WD_REPEATS_REGION domain-containing protein); EMPG_17895 (Uncharacterized protein); EMPG_17761 (Uncharacterized protein); EMPG_10144 (Uncharacterized protein); EMPG_09251 (RNase_PH domain-containing protein); EMPG_17726 (Exosome complex component RRP4); EMPG_17560 (Uncharacterized protein); EMPG_17044 (RNase_PH domain-containing protein); EMPG_16584 (WD_REPEATS_REGION domain-containing protein); EMPG_16535 (Uncharacterized protein); EMPG_16402 (Ribonucloprotein); EMPG_16742 (Meiotic recombination protein DMC1); EMPG_16210 (Exosome complex component RRP4); EMPG_16063 (Uncharacterized protein); EMPG_15109 (Utp12 domain-containing protein); EMPG_15402 (Utp21 domain-containing protein); EMPG_15002 (Uncharacterized protein); EMPG_15289 (RNB domain-containing protein); EMPG_15385 (rRNA-processing protein FCF1); EMPG_17170 (Sas10 domain-containing protein); EMPG_14635 (WD_REPEATS_REGION domain-containing protein); EMPG_14726 (WD_REPEATS_REGION domain-containing protein); EMPG_14584 (Uncharacterized protein); EMPG_14819 (WD_REPEATS_REGION domain-containing protein); EMPG_13990 (Uncharacterized protein); EMPG_14164 (Fcf2 domain-containing protein); EMPG_16039 (Nop domain-containing protein); EMPG_13762 (WD_REPEATS_REGION domain-containing protein); EMPG_15962 (Uncharacterized protein); EMPG_14085 (RNA 3'-terminal phosphate cyclase); EMPG_13437 (Bms1-type G domain-containing protein); EMPG_13799 (Uncharacterized protein); EMPG_13727 (Uncharacterized protein); EMPG_13590 (Brix domain-containing protein); EMPG_13225 (Uncharacterized protein); EMPG_13303 (Ribosomal RNA small subunit methyltransferase NEP1); EMPG_14809 (WD_REPEATS_REGION domain-containing protein); EMPG_12633 (18S rRNA biogenesis protein RCL1); EMPG_12551 (Uncharacterized protein); EMPG_12193 (DRIM domain-containing protein); EMPG_13923 (Uncharacterized protein); EMPG_13734 (Uncharacterized protein); EMPG_13539 (Exosome complex component RRP45); EMPG_11294 (Uncharacterized protein); EMPG_12329 (U3 small nucleolar ribonucleoprotein protein MPP10); NAT10 (RNA cytidine acetyltransferase); EMPG_11301 (RNase_PH domain-containing protein)
Small-subunit processome, and RNA 3-terminal phosphate cyclase: EMPG_10824 (KRR1 small subunit processome component); EMPG_09327 (Uncharacterized protein); EMPG_10607 (Nucleolar protein 58); EMPG_10882 (U3 small nucleolar RNA-associated protein 22); EMPG_10519 (S4 RNA-binding domain-containing protein); EMPG_10473 (BP28CT domain-containing protein); EMPG_10680 (WD_REPEATS_REGION domain-containing protein); EMPG_17761 (Uncharacterized protein); EMPG_10144 (Uncharacterized protein); EMPG_17560 (Uncharacterized protein); EMPG_16584 (WD_REPEATS_REGION domain-containing protein); EMPG_16535 (Uncharacterized protein); EMPG_16402 (Ribonucloprotein); EMPG_16742 (Meiotic recombination protein DMC1); EMPG_16063 (Uncharacterized protein); EMPG_15109 (Utp12 domain-containing protein); EMPG_15402 (Utp21 domain-containing protein); EMPG_15385 (rRNA-processing protein FCF1); EMPG_17170 (Sas10 domain-containing protein); EMPG_14635 (WD_REPEATS_REGION domain-containing protein); EMPG_14726 (WD_REPEATS_REGION domain-containing protein); EMPG_14819 (WD_REPEATS_REGION domain-containing protein); EMPG_13990 (Uncharacterized protein); EMPG_14164 (Fcf2 domain-containing protein); EMPG_16039 (Nop domain-containing protein); EMPG_13762 (WD_REPEATS_REGION domain-containing protein); EMPG_15962 (Uncharacterized protein); EMPG_14085 (RNA 3'-terminal phosphate cyclase); EMPG_13437 (Bms1-type G domain-containing protein); EMPG_13799 (Uncharacterized protein); EMPG_13590 (Brix domain-containing protein); EMPG_13303 (Ribosomal RNA small subunit methyltransferase NEP1); EMPG_14809 (WD_REPEATS_REGION domain-containing protein); EMPG_12633 (18S rRNA biogenesis protein RCL1); EMPG_12193 (DRIM domain-containing protein); EMPG_13923 (Uncharacterized protein); EMPG_13734 (Uncharacterized protein); EMPG_11294 (Uncharacterized protein); EMPG_12329 (U3 small nucleolar ribonucleoprotein protein MPP10); NAT10 (RNA cytidine acetyltransferase)
